Alteromonas mediterranea DE1
============================

Carbohydrate-active enzymes of this genome, by CAZy family (locus or protein name [GenBank protein]).
Taxonomy ID: 1004786
Lineage: cellular organisms; Bacteria; Pseudomonadati; Pseudomonadota; Gammaproteobacteria; Alteromonadales; Alteromonadaceae; Alteromonas/Salinimonas group; Alteromonas; Alteromonas mediterranea
Glycoside Hydrolases (GH) in 44 proteins; GlycosylTransferases (GT) in 52 proteins; Carbohydrate Esterases (CE) in 4 proteins; Carbohydrate-Binding Modules (CBM) in 10 proteins

GH1 (1): amad1_18990 [AFV87273.1]
GH2 (3): amad1_01155 [AFV83763.1]; amad1_01335 (LacZ) [AFV83797.1]; amad1_16225 [AFV86730.1]
GH3 (4): amad1_18980 [AFV87271.1]; amad1_19790 [AFV87431.1]; amad1_02700 [AFV84070.1]; amad1_08340 [AFV85179.1]
GH8 (1): amad1_17150 [AFV86909.1]
GH10 (1): amad1_19755 [AFV87424.1]
GH11 (1): amad1_19810 [AFV87435.1]
GH13 (7): amad1_12575 [AFV86015.1]; amad1_10370 [AFV85581.1]; amad1_18640 [AFV87205.1]; amad1_13020 [AFV86104.1]; amad1_10360 [AFV85579.1]; amad1_11310 [AFV85767.1]; amad1_10355 [AFV85578.1]
GH23 (2): amad1_02945 [AFV84117.1]; amad1_04940 [AFV84512.1]
GH23+CBM50+CBM50+CBM50 (1): amad1_12520 [AFV86004.1]
GH31 (1): amad1_19510 [AFV87377.1]
GH37 (1): amad1_01890 [AFV83908.1]
GH43 (1): amad1_19745 [AFV87422.1]
GH43+CBM91 (1): amad1_16245 [AFV86734.1]
GH51 (1): amad1_19815 [AFV87436.1]
GH67 (1): amad1_16240 [AFV86733.1]
GH73 (1): amad1_05085 [AFV84537.1]
GH77 (1): amad1_12135 (MalQ) [AFV85932.1]
GH103 (2): amad1_02120 [AFV83954.1]; amad1_12955 [AFV86091.1]
GH115 (1): amad1_16220 [AFV86729.1]
GH147 (1): amad1_01145 [AFV83761.1]
GH171 (1): amad1_02710 [AFV84072.1]
GH186 (1): amad1_19635 [AFV87402.1]
GHnc (6): amad1_19465 [AFV87368.1]; amad1_06360 [AFV84785.1]; amad1_10935 [AFV85694.1]; amad1_06230 [AFV84759.1]; amad1_09120 [AFV85333.1]; amad1_09745 [AFV85456.1]
GT1 (2): amad1_01015 [AFV83735.1]; amad1_09970 [AFV85501.1]
GT2 (17): amad1_03810 [AFV84288.1]; amad1_04720 [AFV84468.1]; amad1_01685 [AFV83867.1]; amad1_00220 [AFV83576.1]; amad1_04725 [AFV84469.1]; amad1_17160 [AFV86911.1]; amad1_17720 [AFV87023.1]; amad1_19630 [AFV87401.1]; amad1_05220 [AFV84564.1]; amad1_05245 [AFV84569.1]; amad1_08265 [AFV85164.1]; amad1_08290 [AFV85169.1]; amad1_14130 [AFV86324.1]; amad1_17640 [AFV87007.1]; amad1_17690 [AFV87017.1]; amad1_05235 [AFV84567.1]; amad1_08280 [AFV85167.1]
GT4 (9): amad1_15570 [AFV86606.1]; amad1_02060 [AFV83942.1]; amad1_08285 [AFV85168.1]; amad1_14020 [AFV86302.1]; amad1_14070 [AFV86312.1]; amad1_14085 [AFV86315.1]; amad1_14120 [AFV86322.1]; amad1_17685 [AFV87016.1]; amad1_17715 [AFV87022.1]
GT5 (1): amad1_01350 (GlgA) [AFV83800.1]
GT9 (2): amad1_00290 [AFV83590.1]; amad1_02065 [AFV83943.1]
GT19 (1): amad1_04890 [AFV84502.1]
GT26 (1): amad1_08295 [AFV85170.1]
GT28 (1): amad1_15100 (MurG) [AFV86516.1]
GT30 (1): amad1_02070 [AFV83944.1]
GT35 (1): amad1_07835 [AFV85078.1]
GT51 (2): amad1_02125 [AFV83955.1]; amad1_02330 [AFV83996.1]
GT81 (1): amad1_11305 [AFV85766.1]
GT83 (2): amad1_01675 [AFV83865.1]; amad1_03800 [AFV84286.1]
GT119 (2): amad1_15105 [AFV86517.1]; amad1_09750 [AFV85457.1]
GT121 (2): amad1_08245 [AFV85160.1]; amad1_14110 [AFV86320.1]
GTnc (7): amad1_12300 [AFV85963.1]; amad1_08410 [AFV85193.1]; amad1_05160 [AFV84552.1]; amad1_14055 [AFV86309.1]; amad1_05225 [AFV84565.1]; amad1_08250 [AFV85161.1]; amad1_17835 [AFV87046.1]
CE4 (1): amad1_08035 [AFV85118.1]
CE9 (1): amad1_14840 [AFV86464.1]
CE11 (1): amad1_15070 (LpxC) [AFV86510.1]
CE20 (1): amad1_16230 [AFV86731.1]
CBM41+CBM48+GH13 (1): amad1_10335 [AFV85574.1]
CBM48+GH13 (2): amad1_12130 [AFV85931.1]; amad1_12125 [AFV85930.1]
CBM50 (3): amad1_02990 [AFV84126.1]; amad1_00110 [AFV83554.1]; amad1_18800 [AFV87237.1]
CBMnc (1): amad1_19470 [AFV87369.1]